Organism: Rattus norvegicus (translated from human by orthology)

Regulation collected from pathway and interaction resources:
1. Signalling regulators without a cited paper, each acts on [this gene product]: A6J4J4 [SPIKE]

Target: A0A8I6G6W1
Identifier: A0A8I6G6W1